L-threonine degradation via oxydo-reductase pathway in Citrifermentans bemidjiense Bem

Class: Amino-acid degradation. Proteins placed by automatic annotation (unreviewed entries).

Sub-pathway: glycine from L-threonine
Step 1 of 2: L-threonine 3-dehydrogenase (EC 1.1.1.103). Genes: tdh (Gbem_0050, B5EJ55)
  L-threonine + NAD(+) = (2S)-2-amino-3-oxobutanoate + NADH + H(+) [RHEA:13161]
